# Pantothenate and CoA biosynthesis - Desulfolithobacter dissulfuricans
KEGG pathway ddu00770
Organism: Desulfolithobacter dissulfuricans (Prokaryotes > Bacteria > Thermodesulfobacteriota > Desulfolithobacter)
Genes are placed on KEGG's reference pathway by orthology. The organism may not use every step.
Class: Metabolism > Metabolism of cofactors and vitamins

Pantothenate biosynthesis, valine/L-aspartate => pantothenate (module M00119, partly present)
Step 1: L-Valine <=> 3-Methyl-2-oxobutanoic acid. L-Valine + 2-Oxoglutarate <=> 3-Methyl-2-oxobutanoic acid + L-Glutamate (R01214, EC 2.6.1.42). Catalysed by branched-chain amino acid aminotransferase: ilvK (GF1_27900).
Step 2: 3-Methyl-2-oxobutanoic acid => 2-Dehydropantoate. 5,10-Methylenetetrahydrofolate + 3-Methyl-2-oxobutanoic acid + H2O <=> Tetrahydrofolate + 2-Dehydropantoate (R01226, EC 2.1.2.11). Catalysed by 3-methyl-2-oxobutanoate hydroxymethyltransferase: GF1_20750.
Step 3: 2-Dehydropantoate <=> (R)-Pantoate. Reaction R02472. No gene is listed for this step.
Step 4: New starting compound: L-Aspartate => beta-Alanine. L-Aspartate <=> beta-Alanine + CO2 (R00489, EC 4.1.1.11). Catalysed by aspartate 1-decarboxylase: panD (GF1_15260).
Step 5: (R)-Pantoate + beta-Alanine => Pantothenate. ATP + (R)-Pantoate + beta-Alanine <=> AMP + Diphosphate + Pantothenate (R02473, EC 6.3.2.1). Catalysed by pantoate--beta-alanine ligase: panC (GF1_15270).

Further reactions
  D-4'-Phosphopantothenate => (R)-4'-Phosphopantothenoyl-L-cysteine. CTP + D-4'-Phosphopantothenate + L-Cysteine <=> CMP + Diphosphate + (R)-4'-Phosphopantothenoyl-L-cysteine (R04231, EC 6.3.2.5). Catalysed by phosphopantothenoylcysteine decarboxylase / phosphopantothenate---cysteine ligase: GF1_10490.
  (R)-4'-Phosphopantothenoyl-L-cysteine => Pantetheine 4'-phosphate. (R)-4'-Phosphopantothenoyl-L-cysteine <=> Pantetheine 4'-phosphate + CO2 (R03269, EC 4.1.1.36). Catalysed by phosphopantothenoylcysteine decarboxylase / phosphopantothenate---cysteine ligase: GF1_10490.
  Pantetheine 4'-phosphate <=> Dephospho-CoA. ATP + Pantetheine 4'-phosphate <=> Diphosphate + Dephospho-CoA (R03035, EC 2.7.7.3). Catalysed by pantetheine-phosphate adenylyltransferase: coaD (GF1_20180).
  Pantothenate => D-4'-Phosphopantothenate. ATP + Pantothenate <=> ADP + D-4'-Phosphopantothenate (R03018, EC 2.7.1.33). Catalysed by type III pantothenate kinase: coaX (GF1_14750).
  Pyruvate => (S)-2-Acetolactate. (S)-2-Acetolactate + CO2 <=> 2 Pyruvate (R00226, EC 2.2.1.6). Catalysed by acetolactate synthase I/II/III large subunit: ilvB-2 (GF1_20130), GF1_24020; acetolactate synthase I/III small subunit: ilvN (GF1_20140).
  (R)-2,3-Dihydroxy-3-methylbutanoate => 3-Methyl-2-oxobutanoic acid. (R)-2,3-Dihydroxy-3-methylbutanoate <=> 3-Methyl-2-oxobutanoic acid + H2O (R04441, EC 4.2.1.9). Catalysed by dihydroxy-acid dehydratase: ilvD (GF1_28860).
  Pantetheine => Pantetheine 4'-phosphate. ATP + Pantetheine <=> ADP + Pantetheine 4'-phosphate (R02971, EC 2.7.1.33). Catalysed by type III pantothenate kinase: coaX.
  N-((R)-Pantothenoyl)-L-cysteine => (R)-4'-Phosphopantothenoyl-L-cysteine. ATP + N-((R)-Pantothenoyl)-L-cysteine <=> ADP + (R)-4'-Phosphopantothenoyl-L-cysteine (R04391, EC 2.7.1.33). Catalysed by type III pantothenate kinase: coaX.

Compounds on the reference map, across all species
CoA; Pyruvate; L-Aspartate; Adenosine 3',5'-bisphosphate; L-Cysteine; beta-Alanine; Uracil; 3-Methyl-2-oxobutanoic acid; L-Valine; Acyl-carrier protein; 5,6-Dihydrouracil; (R)-Pantoate; Spermine; Pantetheine; Pantothenate; Dephospho-CoA; 2-Dehydropantoate; (R)-4-Dehydropantoate; (R)-3,3-Dimethylmalate; Pantetheine 4'-phosphate; 3-Ureidopropionate; D-4'-Phosphopantothenate; Apo-[acyl-carrier protein]; N-((R)-Pantothenoyl)-L-cysteine; (R)-2,3-Dihydroxy-3-methylbutanoate; (R)-4'-Phosphopantothenoyl-L-cysteine; 3-Aminopropanal; Pantothenol; (S)-2-Acetolactate; (R)-4-Phosphopantoate

Related pathways
  Glycolysis / Gluconeogenesis; Pyrimidine metabolism; Alanine, aspartate and glutamate metabolism; Cysteine and methionine metabolism; Arginine and proline metabolism; beta-Alanine metabolism; Propanoate metabolism
